Organism: Bifidobacterium bombi DSM 19703. Proteins placed by automatic annotation (unreviewed entries).

Sub-pathway: nicotinate D-ribonucleotide from nicotinate
Step 1 of 1: nicotinate phosphoribosyltransferase (EC 6.3.4.21). Genes: BBOMB_0826 (A0A080N6B7)
  5-phospho-alpha-D-ribose 1-diphosphate + nicotinate + ATP + H2O = nicotinate beta-D-ribonucleotide + ADP + phosphate + diphosphate [RHEA:36163]

Sub-pathway: deamido-NAD(+) from nicotinate D-ribonucleotide
Step 1 of 1: nicotinate-nucleotide adenylyltransferase (EC 2.7.7.18). Genes: nadD (BBOMB_0139, A0A080N1V1)
  nicotinate beta-D-ribonucleotide + ATP + H(+) = deamido-NAD(+) + diphosphate [RHEA:22860]

Sub-pathway: NAD(+) from deamido-NAD(+) (L-Gln route)
Step 1 of 1: NAD(+) synthase (glutamine-hydrolyzing) (EC 6.3.5.1). Genes: nadE (BBOMB_0172, A0A080N3W9)
  deamido-NAD(+) + L-glutamine + ATP + H2O = L-glutamate + AMP + diphosphate + NAD(+) + H(+) [RHEA:24384]

Pathway: NAD(+) biosynthesis (cofactor biosynthesis) in Bifidobacterium bombi DSM 19703.
